IMP biosynthesis via de novo pathway in Amycolatopsis camponoti

Class: Purine metabolism. Proteins placed by automatic annotation (unreviewed entries).

Sub-pathway: IMP from 5-formamido-1-(5-phospho-D-ribosyl)imidazole-4-carboxamide
Step 1 of 1: IMP cyclohydrolase (EC 3.5.4.10); phosphoribosylaminoimidazolecarboxamide formyltransferase (EC 2.1.2.3). Genes: purH (AA23TX_09203, A0A6I8M3F0)
  IMP + H2O = 5-formamido-1-(5-phospho-D-ribosyl)imidazole-4-carboxamide [RHEA:18445]
  (6R)-10-formyltetrahydrofolate + 5-amino-1-(5-phospho-beta-D-ribosyl)imidazole-4-carboxamide = 5-formamido-1-(5-phospho-D-ribosyl)imidazole-4-carboxamide + (6S)-5,6,7,8-tetrahydrofolate [RHEA:22192]

Sub-pathway: N(1)-(5-phospho-D-ribosyl)glycinamide from 5-phospho-alpha-D-ribose 1-diphosphate
Step 1 of 2: amidophosphoribosyltransferase (EC 2.4.2.14). Genes: purF (AA23TX_08035, A0A6I8LY42)
  5-phospho-beta-D-ribosylamine + L-glutamate + diphosphate = 5-phospho-alpha-D-ribose 1-diphosphate + L-glutamine + H2O [RHEA:14905]
Step 2 of 2: phosphoribosylamine--glycine ligase (EC 6.3.4.13). Genes: purD (AA23TX_08098, A0A6I8M5B7)
  5-phospho-beta-D-ribosylamine + glycine + ATP = N(1)-(5-phospho-beta-D-ribosyl)glycinamide + ADP + phosphate + H(+) [RHEA:17453]

Sub-pathway: N(2)-formyl-N(1)-(5-phospho-D-ribosyl)glycinamide from N(1)-(5-phospho-D-ribosyl)glycinamide (10-formyl THF route)
Step 1 of 1: phosphoribosylglycinamide formyltransferase 1 (EC 2.1.2.2). Genes: purN (AA23TX_09202, A0A6I8M3I9)
  N(1)-(5-phospho-beta-D-ribosyl)glycinamide + (6R)-10-formyltetrahydrofolate = N(2)-formyl-N(1)-(5-phospho-beta-D-ribosyl)glycinamide + (6S)-5,6,7,8-tetrahydrofolate + H(+) [RHEA:15053]

Sub-pathway: 5-amino-1-(5-phospho-D-ribosyl)imidazole from N(2)-formyl-N(1)-(5-phospho-D-ribosyl)glycinamide
Step 1 of 2: phosphoribosylformylglycinamidine synthase (EC 6.3.5.3). Genes: purS (AA23TX_08054, A0A6I8M2M6), purL (AA23TX_08049, A0A6I8M354)
  N(2)-formyl-N(1)-(5-phospho-beta-D-ribosyl)glycinamide + L-glutamine + ATP + H2O = 2-formamido-N(1)-(5-O-phospho-beta-D-ribosyl)acetamidine + L-glutamate + ADP + phosphate + H(+) [RHEA:17129]
Step 1 of 2: phosphoribosylformylglycinamidine synthase (EC 6.3.5.3); glutaminase (EC 3.5.1.2). Genes: purQ (AA23TX_08053, A0A6I8M050)
  N(2)-formyl-N(1)-(5-phospho-beta-D-ribosyl)glycinamide + L-glutamine + ATP + H2O = 2-formamido-N(1)-(5-O-phospho-beta-D-ribosyl)acetamidine + L-glutamate + ADP + phosphate + H(+) [RHEA:17129]
  L-glutamine + H2O = L-glutamate + NH4(+) [RHEA:15889]
Step 2 of 2: phosphoribosylformylglycinamidine cyclo-ligase (EC 6.3.3.1). Genes: purM (AA23TX_08034, A0A6I8M2K9)
  2-formamido-N(1)-(5-O-phospho-beta-D-ribosyl)acetamidine + ATP = 5-amino-1-(5-phospho-beta-D-ribosyl)imidazole + ADP + phosphate + H(+) [RHEA:23032]

Sub-pathway: 5-amino-1-(5-phospho-D-ribosyl)imidazole-4-carboxylate from 5-amino-1-(5-phospho-D-ribosyl)imidazole (N5-CAIR route)
Step 1 of 2: 5-(carboxyamino)imidazole ribonucleotide synthase (EC 6.3.4.18). Genes: purK (AA23TX_09397, A0A6I8M9Q6)
  5-amino-1-(5-phospho-beta-D-ribosyl)imidazole + hydrogencarbonate + ATP = 5-carboxyamino-1-(5-phospho-D-ribosyl)imidazole + ADP + phosphate + 2 H(+) [RHEA:19317]
Step 2 of 2: 5-(carboxyamino)imidazole ribonucleotide mutase (EC 5.4.99.18). Genes: purE (AA23TX_09398, A0A6I8M999)
  5-carboxyamino-1-(5-phospho-D-ribosyl)imidazole + H(+) = 5-amino-1-(5-phospho-D-ribosyl)imidazole-4-carboxylate [RHEA:13193]

Sub-pathway: 5-amino-1-(5-phospho-D-ribosyl)imidazole-4-carboxamide from 5-amino-1-(5-phospho-D-ribosyl)imidazole-4-carboxylate
Step 1 of 2: phosphoribosylaminoimidazolesuccinocarboxamide synthase (EC 6.3.2.6). Genes: purC (AA23TX_01600, A0A6I8LN40), purC (AA23TX_08063, A0A6I8M056)
  5-amino-1-(5-phospho-D-ribosyl)imidazole-4-carboxylate + L-aspartate + ATP = (2S)-2-[5-amino-1-(5-phospho-beta-D-ribosyl)imidazole-4-carboxamido]succinate + ADP + phosphate + 2 H(+) [RHEA:22628]
Step 2 of 2: adenylosuccinate lyase (EC 4.3.2.2). Genes: AA23TX_08068 (A0A6I8M589)
  N(6)-(1,2-dicarboxyethyl)-AMP = fumarate + AMP [RHEA:16853]
  (2S)-2-[5-amino-1-(5-phospho-beta-D-ribosyl)imidazole-4-carboxamido]succinate = 5-amino-1-(5-phospho-beta-D-ribosyl)imidazole-4-carboxamide + fumarate [RHEA:23920]

Sub-pathway: formate from 10-formyl-5,6,7,8-tetrahydrofolate
Step 1 of 1: formyltetrahydrofolate deformylase (EC 3.5.1.10). Genes: purU (AA23TX_01128, A0A6I8LJC6), purU (AA23TX_08874, A0A6I8M578)
  (6R)-10-formyltetrahydrofolate + H2O = (6S)-5,6,7,8-tetrahydrofolate + formate + H(+) [RHEA:19833]
